D-alanine biosynthesis in Sphingomonas aerophila

Class: Amino-acid biosynthesis. Proteins placed by automatic annotation (unreviewed entries).

Sub-pathway: D-alanine from L-alanine
Step 1 of 1: alanine racemase (EC 5.1.1.1). Genes: FHS94_002104 (A0A7W9BE03)
  L-alanine = D-alanine [RHEA:20249]
